Biosynthesis of siderophore group nonribosomal peptides - Bacillus tropicus
KEGG pathway btro01053
Organism: Bacillus tropicus (Prokaryotes > Bacteria > Bacilli > Bacillus)
Genes are placed on KEGG's reference pathway by orthology. The organism may not use every step.
Only part of this genome's gene assignments is listed here.
Class: Metabolism > Metabolism of terpenoids and polyketides

[Reactions]
* Chorismate <=> Isochorismate (R01717, EC 5.4.4.2). Catalysed by isochorismate synthase: dhbC (FJR70_07865); menaquinone-specific isochorismate synthase: FJR70_18255.
* Isochorismate => (2S,3S)-2,3-Dihydro-2,3-dihydroxybenzoate. Isochorismate + H2O <=> (2S,3S)-2,3-Dihydro-2,3-dihydroxybenzoate + Pyruvate (R03037, EC 3.3.2.1). Catalysed by bifunctional isochorismate lyase / aryl carrier protein: FJR70_07855.
* (2S,3S)-2,3-Dihydro-2,3-dihydroxybenzoate => 2,3-Dihydroxybenzoate. (2S,3S)-2,3-Dihydro-2,3-dihydroxybenzoate + NAD+ <=> 2,3-Dihydroxybenzoate + NADH + H+ (R01505, EC 1.3.1.28). Catalysed by 2,3-dihydro-2,3-dihydroxybenzoate dehydrogenase: dhbA (FJR70_07870).
* 2,3-Dihydroxybenzoate => Enterochelin. 6 ATP + 3 2,3-Dihydroxybenzoate + 3 L-Serine <=> Enterochelin + 6 AMP + 6 Diphosphate (R07644, EC 6.3.2.14). Catalysed by bifunctional isochorismate lyase / aryl carrier protein: FJR70_07855; 2,3-dihydroxybenzoate---[aryl-carrier protein] ligase: FJR70_07860.

[Other genes on the map]
* FJR70_07850: amino acid adenylation domain-containing protein [K04780; EC 6.2.1.66]
